Glycine, serine, alanine, and threonine metabolism in Caulobacter vibrioides T5M6
Subsystem of EMBL GEMs Caulobacter vibrioides T5M6, a genome-scale metabolic model of Caulobacter vibrioides T5M6. It holds 3 reactions and 3 genes.
The model file names no subsystems; reactions are grouped by the subsystem or pathway that their identifiers have in BiGG, VMH, KEGG or MetaCyc, so a group may be only a fragment of its pathway.

1. HSDx, EC 1.1.1.3
   L-Homoserine + NAD+ <-> L-Aspartate 4-semialdehyde + H+ + NADH  (cytosol)
   Genes: WP_058346919.1

2. L-allo-Threonine Aldolase, EC 4.1.2.5
   L-Allo-threonine -> Acetaldehyde + Glycine  (cytosol)
   Genes: WP_058346894.1 or WP_058348736.1

3. Threonine aldolase, EC 4.1.2.5
   L-Threonine -> Acetaldehyde + Glycine  (cytosol)
   Genes: WP_058346894.1 or WP_058348736.1